Clusters of the STRING functional association network
Organism: Capsicum annuum
Each line gives the genes, then the name.

T459_23498, T459_23323, T459_18862, T459_35803, T459_35424, T459_29714, T459_26708, T459_28766, T459_24879, T459_23216, T459_24313, T459_09788 -> Mixed, incl. Ceramide glucosyltransferase, and Armadillo repeat protein ABAP1/ARIA
T459_23323, T459_18862, T459_26708, T459_24879, T459_23216 -> Mixed, incl. Armadillo repeat protein ABAP1/ARIA, and DOCKER domain
T459_23498, T459_35803, T459_35424, T459_29714, T459_28766 -> Mixed, incl. Ceramide glucosyltransferase, and Protein of unknown function (DUF1644)
T459_32963, T459_27322, T459_00981, T459_13791, T459_10947 -> Domain of unknown function DUF1995, and Tetratricopeptide repeat
T459_21466, T459_25309, T459_03244, T459_14657, T459_09924, T459_13539, T459_00342, T459_12625, T459_13599, T459_14743, T459_18266, T459_31786, T459_34303, T459_34086, T459_33834, T459_33818, T459_29104, T459_29627, T459_30260, T459_27830, T459_27889, T459_23102, T459_23211, T459_23218, T459_21478, T459_21869, T459_19533, T459_19766, T459_20537, T459_17738, T459_17886, T459_14629, T459_15229, T459_15281, T459_11986, T459_13099, T459_13245, T459_09146, T459_10233, T459_10311, T459_04104, T459_06554, T459_06816, T459_01163, T459_03471, T459_03890 -> Mostly uncharacterized, incl. N-terminal C2 in EEIG1 and EHBP1 proteins, and Response to L-glutamate
T459_21466, T459_03244, T459_14657, T459_09924, T459_13539, T459_00342, T459_12625, T459_13599, T459_14743, T459_18266, T459_34303, T459_34086, T459_33834, T459_33818, T459_29104, T459_29627, T459_27830, T459_27889, T459_23211, T459_23218, T459_21478, T459_21869, T459_19533, T459_19766, T459_17738, T459_17886, T459_15281, T459_11986, T459_13099, T459_13245, T459_09146, T459_10233, T459_10311, T459_04104, T459_06554, T459_06816, T459_01163, T459_03471, T459_03890 -> Mostly uncharacterized, incl. N-terminal C2 in EEIG1 and EHBP1 proteins, and GYF domain
T459_21466, T459_03244, T459_14657, T459_13539, T459_00342, T459_13599, T459_14743, T459_34303, T459_34086, T459_33818, T459_27830, T459_27889, T459_23211, T459_23218, T459_21478, T459_19533, T459_19766, T459_17886, T459_15281, T459_11986, T459_13099, T459_13245, T459_09146, T459_10311, T459_04104, T459_06554, T459_06816, T459_01163, T459_03471, T459_03890 -> Mixed, incl. N-terminal C2 in EEIG1 and EHBP1 proteins, and GYF domain
T459_34303, T459_34086, T459_23211, T459_23218, T459_19533, T459_15281, T459_13099, T459_09146, T459_10311, T459_04104, T459_01163 -> Mostly uncharacterized, incl. Protein EARLY FLOWERING 3-like, and Protein glutamine dumper
T459_23211, T459_19533, T459_15281, T459_10311, T459_01163 -> Mixed, incl. Protein EARLY FLOWERING 3-like, and Protein glutamine dumper
T459_21466, T459_03244, T459_14657, T459_00342, T459_14743, T459_27830, T459_27889, T459_19766, T459_17886, T459_13245, T459_06554, T459_06816 -> Mixed, incl. GYF domain, and Tumour suppressing sub-chromosomal transferable candidate 4
T459_03244, T459_14743, T459_27889, T459_19766, T459_06554 -> Mixed, incl. Tumour suppressing sub-chromosomal transferable candidate 4, and Nuclear migration along microfilament
T459_09924, T459_12625, T459_18266, T459_21869, T459_10233 -> Mixed, incl. Domain of unknown function DUF629, and PGR5-like protein 1
T459_25309, T459_31786, T459_30260, T459_23102, T459_20537, T459_14629 -> Mixed, incl. BLTP2/FMP27/Hobbit, C-terminal, and PAR1 protein
T459_25680, T459_27396, T459_05736, T459_00037, T459_09736, T459_08775, T459_07856, T459_12074, T459_16222, T459_17949, T459_35486, T459_35465, T459_33303, T459_33256, T459_28153, T459_25307, T459_20710, T459_14723, T459_14764, T459_12045, T459_12120, T459_05221, T459_03767 -> Mixed, incl. Protein of unknown function DUF538, and Plant pleckstrin homology-like region
T459_25680, T459_27396, T459_09736, T459_07856, T459_12074, T459_16222, T459_35486, T459_35465, T459_33256, T459_25307, T459_14723, T459_14764, T459_12120, T459_03767 -> Mixed, incl. PAR1, and Plant pleckstrin homology-like region
T459_25680, T459_27396, T459_09736, T459_16222, T459_35486, T459_14764 -> Mixed, incl. PAR1 protein, and Positive regulation of translation
T459_33740, T459_22512, T459_24647, T459_30484, T459_13868, T459_04185, T459_10837, T459_09576, T459_10689, T459_09644, T459_08768, T459_12960, T459_16373, T459_18287, T459_35039, T459_33649, T459_33490, T459_26063, T459_26207, T459_26383, T459_26378, T459_26379, T459_23089, T459_23279, T459_18956, T459_16206, T459_16322, T459_17885, T459_13926, T459_14385, T459_14706, T459_09901, T459_10165, T459_10765, T459_04381, T459_06437, T459_06871, T459_01464, T459_02090, T459_03652 -> Peptidyl-prolyl cis-trans isomerase domain superfamily, and Regulation of hydrogen peroxide metabolic process
T459_05736, T459_17949, T459_33303, T459_12045, T459_05221 -> Mixed, incl. Pentatricopeptide repeat-containing protein EMB1417-like, and Stigma-specific protein, Stig1
T459_33740, T459_22512, T459_24647, T459_30484, T459_13868, T459_04185, T459_10837, T459_09576, T459_09644, T459_08768, T459_12960, T459_18287, T459_35039, T459_33649, T459_33490, T459_26063, T459_26207, T459_26383, T459_26378, T459_26379, T459_23279, T459_18956, T459_16322, T459_17885, T459_14706, T459_10165, T459_10765, T459_04381, T459_06871, T459_01464, T459_03652 -> Peptidyl-prolyl cis-trans isomerase domain superfamily, and Pentapeptide repeat
T459_10515, T459_35663, T459_31765, T459_29441, T459_30114, T459_27198, T459_22096, T459_08964, T459_09782, T459_02912 -> Mixed, incl. Coatomer subunit zeta, and Anther dehiscence
T459_10515, T459_29441, T459_27198, T459_08964, T459_02912 -> Coatomer subunit zeta, and Ycf54 protein
T459_22512, T459_24647, T459_13868, T459_04185, T459_10837, T459_09576, T459_08768, T459_12960, T459_35039, T459_33649, T459_33490, T459_26063, T459_26207, T459_26383, T459_26378, T459_26379, T459_23279, T459_18956, T459_10765, T459_01464 -> FKBP-type peptidyl-prolyl cis-trans isomerase domain, and PI5P Regulates TP53 Acetylation
T459_05539, T459_06534, T459_04526, T459_04508, T459_08410, T459_12422, T459_19988, T459_34407, T459_34081, T459_34007, T459_33824, T459_33820, T459_33830, T459_33361, T459_27441, T459_28283, T459_25304, T459_25537, T459_26071, T459_19144, T459_20418, T459_20514, T459_11198, T459_12998, T459_13478, T459_07848, T459_08944, T459_08994, T459_09621, T459_11033, T459_05536, T459_05724, T459_05785, T459_05905, T459_01766, T459_02271, T459_02255, T459_02890, T459_03133, T459_03548 -> Mostly uncharacterized, incl. Uncharacterized protein At5g65660-like, and Regulation of exocyst localization
T459_06534, T459_04526, T459_04508, T459_34407, T459_34007, T459_33361, T459_27441, T459_28283, T459_25537, T459_26071, T459_19144, T459_20418, T459_11198, T459_13478, T459_08994, T459_09621, T459_05536, T459_05724, T459_05785, T459_05905, T459_01766, T459_02271, T459_02255 -> Mixed, incl. Uncharacterized protein At5g65660-like, and Regulation of exocyst localization
T459_04508, T459_34407, T459_34007, T459_33361, T459_28283, T459_25537, T459_19144, T459_20418, T459_13478, T459_08994, T459_09621, T459_05536, T459_05724, T459_05785, T459_05905, T459_01766, T459_02271, T459_02255 -> Mostly uncharacterized, incl. Regulation of exocyst localization, and Uncharacterized protein At5g65660-like
T459_22512, T459_24647, T459_13868, T459_09576, T459_08768, T459_12960, T459_35039, T459_33649, T459_26063, T459_26207, T459_26383, T459_26379, T459_23279, T459_01464 -> FKBP-type peptidyl-prolyl cis-trans isomerase domain
T459_33361, T459_28283, T459_25537, T459_19144, T459_20418, T459_13478, T459_09621, T459_05724, T459_05785, T459_05905, T459_02271 -> Mixed, incl. Regulation of exocyst localization, and Regulator of chromosome condensation, RCC1
T459_28283, T459_25537, T459_20418, T459_05905, T459_02271 -> Mixed, incl. Regulation of exocyst localization, and Plant invertase/pectin methylesterase inhibitor
T459_24647, T459_09576, T459_26207, T459_26379, T459_23279 -> FKBP-type peptidyl-prolyl cis-trans isomerase
T459_06534, T459_04526, T459_27441, T459_26071, T459_11198 -> Uncharacterized protein At5g65660-like, and Regulation of exocyst localization
T459_08410, T459_12422, T459_19988, T459_34081, T459_33830, T459_25304, T459_12998, T459_07848, T459_08944, T459_11033, T459_02890, T459_03133, T459_03548 -> Mostly uncharacterized, incl. Inositol pentakisphosphate 2-kinase activity, and RNA demethylase ALKBH9B/ALKBH10B-like
T459_33830, T459_25304, T459_12998, T459_07848, T459_02890, T459_03133 -> Mixed, incl. Sesquiterpene biosynthetic process, and Response to L-glutamate
T459_32202, T459_14164, T459_18132, T459_35750, T459_35620, T459_33237, T459_31133, T459_24861, T459_24902, T459_22407, T459_23850, T459_20197, T459_16717, T459_18115, T459_11692, T459_13552, T459_07380, T459_07381, T459_07379, T459_07377, T459_10674, T459_04089, T459_01506 -> Mixed, incl. TPX2 central domain, and Protein NO VEIN, C-terminal
T459_32202, T459_14164, T459_18132, T459_33237, T459_31133, T459_24861, T459_24902, T459_23850, T459_20197, T459_16717, T459_18115, T459_11692, T459_13552, T459_10674, T459_04089, T459_01506 -> Mixed, incl. TPX2 central domain, and START domain
T459_32202, T459_14164, T459_18132, T459_31133, T459_24902, T459_23850, T459_20197, T459_11692, T459_10674, T459_04089, T459_01506 -> Mixed, incl. Uncharacterised protein family (UPF0203), and TPX2 central domain
T459_32202, T459_31133, T459_11692, T459_10674, T459_04089, T459_01506 -> Mixed, incl. Uncharacterised protein family (UPF0203), and NFD6/NOXY2-like
T459_35750, T459_35620, T459_22407, T459_07380, T459_07381, T459_07379, T459_07377 -> Protein NO VEIN, C-terminal, and TPX2 central domain
T459_34618, T459_07274, T459_16929, T459_05224, T459_07161 -> Mixed, incl. Pentatricopeptide repeat-containing protein EMB1417-like, and Phosphoglycerate mutase family
T459_34809, T459_17229, T459_14103, T459_14239, T459_08704 -> Domain of unknown function (DUF4149), and Lipid transport
T459_22512, T459_13868, T459_08768, T459_35039, T459_33649, T459_26063 -> FKBP-type peptidyl-prolyl cis-trans isomerase domain, and PsbQ-like domain superfamily
